Organism: Coffea canephora
Source: MapMan bin assignment (PLAZA 5.0)

Genes assigned to this bin (6):
Cc00_g16640, Cc03_g05810, Cc07_g03610, Cc11_g04050, Cc11_g10900, Cc11_g10910

MapMan bin: Solute transport > carrier-mediated transport > IT superfamily > phosphate transporter (PHO)
Identifier: 24.2.7.4
Parent bin: Solute transport > carrier-mediated transport > IT superfamily
